DNA replication in Ehrlichia minasensis

Class: Genetic information processing. Proteins placed by automatic annotation (unreviewed entries).

Member: ribonucleoside-diphosphate reductase (EC 1.17.4.1). Genes: DRF75_00250 (A0A4Q6I8Z1), DRF75_03225 (A0A4Q6IBD3)
  a 2'-deoxyribonucleoside 5'-diphosphate + [thioredoxin]-disulfide + H2O = a ribonucleoside 5'-diphosphate + [thioredoxin]-dithiol [RHEA:23252]
